Pathway: Teichoic acid biosynthesis - Halorussus limi
KEGG pathway halx00552
Organism: Halorussus limi (Prokaryotes > Archaea > Methanobacteriota > Halorussus)
Projected from a reference pathway through KEGG orthologs, so not all of it need apply to this organism.
Class: Metabolism > Glycan biosynthesis and metabolism

Reactions:
di-trans,poly-cis-Undecaprenyl diphosphate => di-trans,poly-cis-Undecaprenyl phosphate. di-trans,poly-cis-Undecaprenyl diphosphate + H2O <=> di-trans,poly-cis-Undecaprenyl phosphate + Orthophosphate (R05627, EC 3.6.1.27). Catalysed by undecaprenyl-diphosphatase: M0R89_04110.
